Galactose metabolism in Alloscardovia omnicolens F0580

Class: Carbohydrate metabolism. Proteins placed by automatic annotation (unreviewed entries).

Member: UDP-glucose 4-epimerase (EC 5.1.3.2). Genes: HMPREF9244_00021 (U1SN75)
  UDP-alpha-D-glucose = UDP-alpha-D-galactose [RHEA:22168]
Other members. Genes: HMPREF9244_00554 (U1QV81)
